EMBL GEMs Thermocrinis ruber DSM 23557: Purine and Pyrimidine Biosynthesis
Organism: Thermocrinis ruber DSM 23557
21 reactions and 22 genes.
The model file names no subsystems; reactions are grouped by the subsystem or pathway that their identifiers have in BiGG, VMH, KEGG or MetaCyc, so a group may be only a fragment of its pathway.

1. Adenylosuccinate synthase, EC 6.3.4.4
   L-Aspartate + GTP + IMP → N6-(1,2-Dicarboxyethyl)-AMP + GDP + 2 H+ + Phosphate  (cytosol)
   Genes: WP_025305852.1

2. Adenylsuccinate lyase, EC 4.3.2.2
   N6-(1,2-Dicarboxyethyl)-AMP ⇌ AMP + Fumarate  (cytosol)
   Genes: WP_025306227.1

3. Adenylosuccinate lyase, EC 4.3.2.2
   (S)-2-[5-Amino-1-(5-phospho-D-ribosyl)imidazole-4-carboxamido]succinate ⇌ 5-Amino-1-(5-Phospho-D-ribosyl)imidazole-4-carboxamide + Fumarate  (cytosol)
   Genes: WP_025306227.1

4. Phosphoribosylaminoimidazolecarboxamide formyltransferase, EC 2.1.2.3
   10-Formyltetrahydrofolate + 5-Amino-1-(5-Phospho-D-ribosyl)imidazole-4-carboxamide ⇌ 5-Formamido-1-(5-phospho-D-ribosyl)imidazole-4-carboxamide + 5,6,7,8-Tetrahydrofolate  (cytosol)
   Genes: WP_025305576.1

5. IMP cyclohydrolase, EC 3.5.4.10
   H2O + IMP ⇌ 5-Formamido-1-(5-phospho-D-ribosyl)imidazole-4-carboxamide  (cytosol)
   Genes: WP_025305576.1

6. Phosphoribosylglycinamide formyltransferase, EC 2.1.2.2
   10-Formyltetrahydrofolate + N1-(5-Phospho-D-ribosyl)glycinamide ⇌ N2-Formyl-N1-(5-phospho-D-ribosyl)glycinamide + H+ + 5,6,7,8-Tetrahydrofolate  (cytosol)
   Genes: WP_025305531.1

7. Phosphoribosylformylglycinamidine synthase, EC 6.3.5.3
   ATP + N2-Formyl-N1-(5-phospho-D-ribosyl)glycinamide + L-Glutamine + H2O → ADP + 2-(Formamido)-N1-(5-phospho-D-ribosyl)acetamidine + L-Glutamate + H+ + Phosphate  (cytosol)
   Genes: WP_025305577.1 or WP_025306523.1

8. Phosphoribosylaminoimidazole synthase, EC 6.3.3.1
   ATP + 2-(Formamido)-N1-(5-phospho-D-ribosyl)acetamidine → ADP + 5-amino-1-(5-phospho-D-ribosyl)imidazole + 2 H+ + Phosphate  (cytosol)
   Genes: WP_025305288.1

9. Aspartate carbamoyltransferase, EC 2.1.3.2
   L-Aspartate + Carbamoyl phosphate → N-Carbamoyl-L-aspartate + H+ + Phosphate  (cytosol)
   Genes: WP_025306624.1

10. Dihydroorotase, EC 3.5.2.3
   (S)-Dihydroorotate + H2O ⇌ N-Carbamoyl-L-aspartate + H+  (cytosol)
   Genes: WP_025306367.1

11. CTP synthase (glutamine), EC 6.3.4.2
   ATP + L-Glutamine + H2O + UTP → ADP + CTP + L-Glutamate + 2 H+ + Phosphate  (cytosol)
   Genes: WP_025305771.1

12. Dihydroorotic acid (menaquinone-8)
   (S)-Dihydroorotate + Menaquinone 8 → Menaquinol 8 + Orotate  (cytosol)
   Genes: WP_025306493.1 and WP_025306694.1

13. Orotate phosphoribosyltransferase, EC 2.4.2.10
   Orotidine 5'-phosphate + Diphosphate ⇌ Orotate + 5-Phospho-alpha-D-ribose 1-diphosphate  (cytosol)
   Genes: WP_025306545.1

14. Glutamine phosphoribosyldiphosphate amidotransferase, EC 2.4.2.14
   L-Glutamine + H2O + 5-Phospho-alpha-D-ribose 1-diphosphate → L-Glutamate + Diphosphate + 5-Phospho-beta-D-ribosylamine  (cytosol)
   Genes: WP_025306117.1

15. Phosphoribosylglycinamide synthase, EC 6.3.4.13
   ATP + Glycine + 5-Phospho-beta-D-ribosylamine ⇌ ADP + N1-(5-Phospho-D-ribosyl)glycinamide + H+ + Phosphate  (cytosol)
   Genes: WP_025306248.1

16. IMP dehydrogenase, EC 1.1.1.205
   H2O + IMP + NAD+ → H+ + NADH + Xanthosine 5'-phosphate  (cytosol)
   Genes: WP_025305490.1 or WP_025306480.1

17. GMP synthase, EC 6.3.5.2
   ATP + Ammonium + Xanthosine 5'-phosphate → AMP + GMP + 2 H+ + Diphosphate  (cytosol)
   Genes: WP_025305920.1 or WP_025306538.1

18. Guanylate kinase  GMPdATP, EC 2.7.4.8
   DATP + GMP ⇌ DADP + GDP  (cytosol)
   Genes: WP_038531968.1

19. GMP synthase, EC 6.3.5.2
   ATP + L-Glutamine + H2O + Xanthosine 5'-phosphate → AMP + L-Glutamate + GMP + 2 H+ + Diphosphate  (cytosol)
   Genes: WP_025305920.1 or WP_025306538.1

20. Orotidine-5'-phosphate decarboxylase, EC 4.1.1.23
   H+ + Orotidine 5'-phosphate → CO2 + UMP  (cytosol)
   Genes: WP_025305779.1

21. Phosphoribosylaminoimidazolesuccinocarboxamide synthase, EC 6.3.2.6
   5-amino-1-(5-phospho-D-ribosyl)imidazole-4-carboxylate + L-Aspartate + ATP → (S)-2-[5-Amino-1-(5-phospho-D-ribosyl)imidazole-4-carboxamido]succinate + ADP + H+ + Phosphate  (cytosol)
   Genes: WP_025305534.1

Genes: WP_025306227.1, WP_025305852.1, WP_025305576.1, WP_025306624.1, WP_025305771.1, WP_025306493.1, WP_025306694.1, WP_025306367.1, WP_025305531.1, WP_038531968.1, WP_025306117.1, WP_025305920.1, WP_025306538.1, WP_025305490.1, WP_025306480.1, WP_025305779.1, WP_025306545.1, WP_025306248.1, WP_025305288.1, WP_025305534.1, WP_025305577.1, WP_025306523.1